One subsystem of EMBL GEMs Devosia epidermidihirudinis E84, a genome-scale metabolic model of Devosia epidermidihirudinis E84: 3 reactions and 3 genes.
The model file names no subsystems; reactions are grouped by the subsystem or pathway that their identifiers have in BiGG, VMH, KEGG or MetaCyc, so a group may be only a fragment of its pathway.

1. Ribitol transport in via proton symporter
   H+ [extracellular space] + Ribitol [extracellular space] -> H+ [cytosol] + Ribitol [cytosol]

2. Ribitol dehydrogenase, EC 1.1.1.56
   NAD+ + Ribitol <-> H+ + NADH + D-Ribulose  (cytosol)
   Genes: WP_046137399.1

3. RBK Dr, EC 2.7.1.16, 2.7.1.47
   ATP + D-Ribulose -> ADP + H+ + D-Ribulose 5-phosphate  (cytosol)
   Genes: WP_046137400.1 or WP_046140927.1

Subsystem: Pentose and glucuronate interconversions